Tricarboxylic acid cycle in Spinactinospora alkalitolerans

Class: Carbohydrate metabolism. Proteins placed by automatic annotation (unreviewed entries).

Sub-pathway: (S)-malate from fumarate
Step 1 of 1: fumarate hydratase (EC 4.2.1.2). Genes: fumC (HDA32_000728, A0A852TNT0)
  (S)-malate = fumarate + H2O [RHEA:12460]

Sub-pathway: isocitrate from oxaloacetate
Step 1 of 2: citrate synthase (unknown stereospecificity) (EC 2.3.3.16); citrate (Si)-synthase (EC 2.3.3.1). Genes: HDA32_005285 (A0A852U3U9)
  oxaloacetate + acetyl-CoA + H2O = citrate + CoA + H(+) [RHEA:16845]
Step 2 of 2: aconitate hydratase (EC 4.2.1.3). Genes: HDA32_001880 (A0A852TY31)
  citrate = D-threo-isocitrate [RHEA:10336]

Sub-pathway: succinyl-CoA from 2-oxoglutarate (dehydrogenase route)
Step 1 of 1: dihydrolipoyllysine-residue succinyltransferase (EC 2.3.1.61); oxoglutarate dehydrogenase (succinyl-transferring) (EC 1.2.4.2). Genes: HDA32_000930 (A0A852TV77)
  N(6)-[(R)-dihydrolipoyl]-L-lysyl-[protein] + succinyl-CoA = N(6)-[(R)-S(8)-succinyldihydrolipoyl]-L-lysyl-[protein] + CoA [RHEA:15213]
  N(6)-[(R)-lipoyl]-L-lysyl-[protein] + 2-oxoglutarate + H(+) = N(6)-[(R)-S(8)-succinyldihydrolipoyl]-L-lysyl-[protein] + CO2 [RHEA:12188]

Sub-pathway: succinate from succinyl-CoA (ligase route)
Step 1 of 1: succinate--CoA ligase (ADP-forming) (EC 6.2.1.5); succinate--CoA ligase (GDP-forming) (EC 6.2.1.4). Genes: sucD (HDA32_002341, A0A852TU90), sucC (HDA32_002340, A0A852TZL4), sucD (HDA32_004879, A0A852U0J1), sucC (HDA32_004880, A0A852U764)
  succinate + ATP + CoA = succinyl-CoA + ADP + phosphate [RHEA:17661]
  GTP + succinate + CoA = succinyl-CoA + GDP + phosphate [RHEA:22120]

Not placed at a step:
Other members. Genes: HDA32_000314 (A0A852TSU7), HDA32_002459 (A0A852TTJ4)
